Ribosome - Butyrivibrio hungatei
KEGG pathway bhu03010
Organism: Butyrivibrio hungatei (Prokaryotes > Bacteria > Clostridia > Butyrivibrio)
The steps and any description are KEGG's general ones. This genome's genes are matched to them by orthology.
Class: Genetic Information Processing > Translation

Genes
bhn_I2550: RNA-binding protein [K02945]
bhn_I1407: ribosomal protein S2 RpsB [K02967]
bhn_I2068: ribosomal protein S3 RpsC [K02982]
bhn_I2030: ribosomal protein S4 RpsD [K02986]
bhn_I2057: ribosomal protein S5 RpsE [K02988]
bhn_I2541: ribosomal protein S6 RpsF [K02990]
bhn_I0607: ribosomal protein S7 RpsG [K02992]
bhn_I2060: ribosomal protein S8 RpsH [K02994]
bhn_I2021: ribosomal protein S9 RpsI [K02996]
bhn_I2075: ribosomal protein S10 RpsJ [K02946]
bhn_I2031: ribosomal protein S11 RpsK [K02948]
bhn_I0606: ribosomal protein S12 RpsL [K02950]
bhn_I2032: ribosomal protein S13 RpsM [K02952]
bhn_I2061: ribosomal protein S14 RpsN [K02954]
bhn_I0884: ribosomal protein S15 RpsO [K02956]
bhn_I1258: ribosomal protein S16 RpsP [K02959]
bhn_I2065: ribosomal protein S17 RpsQ [K02961]
bhn_I2539: ribosomal protein S18 RpsR [K02963]
bhn_I2070: ribosomal protein S19 RpsS [K02965]
bhn_I1829: ribosomal protein S20 RpsT [K02968]
bhn_I1143: ribosomal protein S21 RpsU [K02970]
bhn_I0600: ribosomal protein L1 RplA [K02863]
bhn_I2071: ribosomal protein L2 RplB [K02886]
bhn_I2074: ribosomal protein L3 RplC [K02906]
bhn_I2073: ribosomal protein L4 RplD [K02926]
bhn_I2062: ribosomal protein L5 RplE [K02931]
bhn_I2059: ribosomal protein L6 RplF [K02933]
bhn_I0603: ribosomal protein L7/L12 RplL [K02935]
bhn_I2531: ribosomal protein L9 RplI [K02939]
bhn_I0602: ribosomal protein L10 RplJ [K02864]
bhn_I0599: ribosomal protein L11 RplK [K02867]
bhn_I2022: ribosomal protein L13 RplM [K02871]
bhn_I2064: ribosomal protein L14 RplN [K02874]
bhn_I2055: ribosomal protein L15 RplO [K02876]
bhn_I2067: ribosomal protein L16 RplP [K02878]
bhn_I2028: ribosomal protein L17 RplQ [K02879]
bhn_I2058: ribosomal protein L18 RplR [K02881]
bhn_I1268: ribosomal protein L19 RplS [K02884]
bhn_I0641: ribosomal protein L20 RplT [K02887]
bhn_I1350: ribosomal protein L21 RplU [K02888]
bhn_I2069: ribosomal protein L22 RplV [K02890]
bhn_I2072: ribosomal protein L23 RplW [K02892]
bhn_I2063: ribosomal protein L24 RplX [K02895]
bhn_I1348: ribosomal protein L27 RpmA [K02899]
bhn_I1375: ribosomal protein L28 RpmB [K02902]
bhn_I2066: ribosomal protein L29 RpmC [K02904]
bhn_I2056: ribosomal protein L30 RpmD [K02907]
bhn_I1667: ribosomal protein L31 RpmE [K02909]
bhn_I1246: ribosomal protein L32 RpmF [K02911]
bhn_I0596: ribosomal protein L33 RpmG [K02913]
bhn_I2767: ribosomal protein L34 RpmH [K02914]
bhn_I0640: ribosomal protein L35 RpmI [K02916]
bhn_I2033: ribosomal protein L36 RpmJ [K02919]
bhn_I4001: 16S ribosomal RNA [K01977]
bhn_I4007: 16S ribosomal RNA [K01977]
bhn_I4006: 23S ribosomal RNA [K01980]
